One subsystem of EMBL GEMs Bacteroides ihuae Marseille P2824, a genome-scale metabolic model of Bacteroides ihuae Marseille P2824: 3 reactions and 2 genes.
The model file names no subsystems; reactions are grouped by the subsystem or pathway that their identifiers have in BiGG, VMH, KEGG or MetaCyc, so a group may be only a fragment of its pathway.

- 499 H2O + Starch n=1200 repeat units (300 repeat units amylose, 900 repeat units amylopectin, corresponds to potatoe starch) => 100 D-Glucose + 100 Maltose + 300 Maltotriose in the extracellular space. Starch hydrolysis by alpha-1,4-amylase and alpha-1,6 pullulanase, encoded by WP_071145081.1 and WP_071146061.1.
- 199 H2O + Amylose (n=300 repeat units, alpha-1,4-glc) => 100 D-Glucose + 100 Maltose in the extracellular space. Amylose hydrolysis by alpha-1,4-amylase, encoded by WP_071145081.1.
- 399 H2O + Pullulan (n=1200 repeat units, alpha-1,4 and alph-1,6 bounds) => 400 Maltotriose in the extracellular space. Pullulane hydrolysis by alpha-1,6 pullulanase and ?, encoded by WP_071146061.1.

Genes: WP_071145081.1, WP_071146061.1

Subsystem: Starch metabolism